Pathway: Riboflavin metabolism - Bacteroides intestinalis
KEGG pathway bis00740
Organism: Bacteroides intestinalis (Prokaryotes > Bacteria > Bacteroidota > Bacteroides)
Projected from a reference pathway through KEGG orthologs, so not all of it need apply to this organism.
Class: Metabolism > Metabolism of cofactors and vitamins

Riboflavin biosynthesis, plants and bacteria, GTP => riboflavin/FMN/FAD (module M00125, partly present):
1) GTP => 2,5-Diamino-6-(5-phospho-D-ribosylamino)pyrimidin-4(3H)-one. GTP + 4 H2O <=> Formate + 2,5-Diamino-6-(5-phospho-D-ribosylamino)pyrimidin-4(3H)-one + 2 Orthophosphate (R00425, EC 3.5.4.25). Catalysed by 3,4-dihydroxy 2-butanone 4-phosphate synthase / GTP cyclohydrolase II: DXK01_001670.
2) 2,5-Diamino-6-(5-phospho-D-ribosylamino)pyrimidin-4(3H)-one => 5-Amino-6-(5'-phosphoribosylamino)uracil. 2,5-Diamino-6-(5-phospho-D-ribosylamino)pyrimidin-4(3H)-one + H2O <=> 5-Amino-6-(5'-phosphoribosylamino)uracil + Ammonia (R03459, EC 3.5.4.26). Catalysed by diaminohydroxyphosphoribosylaminopyrimidine deaminase / 5-amino-6-(5-phosphoribosylamino)uracil reductase: ribD (DXK01_002335).
3) 5-Amino-6-(5'-phosphoribosylamino)uracil => 5-Amino-6-(5'-phospho-D-ribitylamino)uracil. 5-Amino-6-(5'-phospho-D-ribitylamino)uracil + NADP+ <=> 5-Amino-6-(5'-phosphoribosylamino)uracil + NADPH + H+ (R03458, EC 1.1.1.193). Catalysed by diaminohydroxyphosphoribosylaminopyrimidine deaminase / 5-amino-6-(5-phosphoribosylamino)uracil reductase: ribD.
4) 5-Amino-6-(5'-phospho-D-ribitylamino)uracil => 5-Amino-6-(1-D-ribitylamino)uracil. Reaction R07280. No gene is listed for this step.
5) New starting compound: D-Ribulose 5-phosphate => L-3,4-Dihydroxybutan-2-one 4-phosphate. D-Ribulose 5-phosphate <=> L-3,4-Dihydroxybutan-2-one 4-phosphate + Formate (R07281, EC 4.1.99.12). Catalysed by 3,4-dihydroxy 2-butanone 4-phosphate synthase / GTP cyclohydrolase II: DXK01_001670.
6) 5-Amino-6-(1-D-ribitylamino)uracil + L-3,4-Dihydroxybutan-2-one 4-phosphate => 6,7-Dimethyl-8-(D-ribityl)lumazine. 5-Amino-6-(1-D-ribitylamino)uracil + L-3,4-Dihydroxybutan-2-one 4-phosphate <=> 6,7-Dimethyl-8-(D-ribityl)lumazine + 2 H2O + Orthophosphate (R04457, EC 2.5.1.78). Catalysed by 6,7-dimethyl-8-ribityllumazine synthase: DXK01_010390.
7) 6,7-Dimethyl-8-(D-ribityl)lumazine => Riboflavin. 2 6,7-Dimethyl-8-(D-ribityl)lumazine <=> Riboflavin + 5-Amino-6-(1-D-ribitylamino)uracil (R00066, EC 2.5.1.9). Catalysed by riboflavin synthase: DXK01_014455.
8) Riboflavin => FMN. ATP + Riboflavin <=> ADP + FMN (R00549, EC 2.7.1.26). Catalysed by riboflavin kinase / FMN adenylyltransferase: DXK01_007245.
9) FMN => FAD. ATP + FMN <=> Diphosphate + FAD (R00161, EC 2.7.7.2). Catalysed by riboflavin kinase / FMN adenylyltransferase: DXK01_007245.

Further reactions:
  FMN => Reduced FMN. Reduced FMN + NAD+ <=> FMN + NADH + H+ (R05705, EC 1.5.1.39). Catalysed by FMN reductase [NAD(P)H]: DXK01_000135.
  FMN => Reduced FMN. Reduced FMN + NADP+ <=> FMN + NADPH + H+ (R05706, EC 1.5.1.39). Catalysed by FMN reductase [NAD(P)H]: DXK01_000135.
